Galactose metabolism - Centruroides vittatus (striped bark scorpion)
KEGG pathway cvs00052
Organism: Centruroides vittatus (striped bark scorpion) (Eukaryotes > Animals > other Arthropods > Chelicerates)
Genes are placed on KEGG's reference pathway by orthology. The organism may not use every step.
Only part of this genome's gene assignments is listed here.
Class: Metabolism > Carbohydrate metabolism

Reactions:
alpha-D-Galactose => alpha-D-Galactose 1-phosphate. ATP + alpha-D-Galactose <=> ADP + alpha-D-Galactose 1-phosphate (R01092, EC 2.7.1.6). Catalysed by galactokinase: 136969602.
D-Tagatose 6-phosphate <=> D-Tagatose 1,6-bisphosphate. D-Tagatose 6-phosphate + ATP <=> D-Tagatose 1,6-bisphosphate + ADP (R03236, EC 2.7.1.11). Catalysed by 6-phosphofructokinase 1: 136988595.
D-Tagatose 6-phosphate <=> D-Tagatose 1,6-bisphosphate. CTP + D-Tagatose 6-phosphate <=> CDP + D-Tagatose 1,6-bisphosphate (R03237, EC 2.7.1.11). Catalysed by 6-phosphofructokinase 1: 136988595.
D-Tagatose 6-phosphate <=> D-Tagatose 1,6-bisphosphate. UTP + D-Tagatose 6-phosphate <=> UDP + D-Tagatose 1,6-bisphosphate (R03238, EC 2.7.1.11). Catalysed by 6-phosphofructokinase 1: 136988595.
D-Tagatose 6-phosphate <=> D-Tagatose 1,6-bisphosphate. ITP + D-Tagatose 6-phosphate <=> IDP + D-Tagatose 1,6-bisphosphate (R03239, EC 2.7.1.11). Catalysed by 6-phosphofructokinase 1: 136988595.
UDP-alpha-D-galactose => Lactose. UDP-alpha-D-galactose + D-Glucose <=> UDP + Lactose (R00503, EC 2.4.1.22). Catalysed by beta-1,4-galactosyltransferase 1: 136972979.
alpha-D-Glucose <=> alpha-D-Glucose 6-phosphate. ATP + alpha-D-Glucose <=> ADP + alpha-D-Glucose 6-phosphate (R01786, EC 2.7.1.1). Catalysed by hexokinase: 136973229, 136977079, 136977084.
alpha-D-Glucose 6-phosphate <=> alpha-D-Glucose. alpha-D-Glucose 6-phosphate + H2O <=> alpha-D-Glucose + Orthophosphate (R01788, EC 3.1.3.9). Catalysed by glucose-6-phosphatase: G6P (136970623).
Sucrose => D-Glucose + D-Fructose. Sucrose + H2O <=> D-Fructose + D-Glucose (R00801, EC 3.2.1.20). Catalysed by lysosomal alpha-glucosidase: 136985538.
D-Glucose 1-phosphate <=> alpha-D-Glucose 6-phosphate (R00959, EC 5.4.2.2). Catalysed by phosphoglucomutase: Pgm1 (136989418); phosphoglucomutase / phosphopentomutase: Pgm2a (136983344).

Modules complete in this genome:
UDP-Gal biosynthesis, Gal => UDP-Gal (M00554)
